Organism: Lonicera japonica
Source: MapMan bin assignment (PLAZA 5.0)

Genes assigned to this bin (4):
Lj1C104T3, Lj2A1110T56, Lj3P1045T36, Lju41C28T22

MapMan bin: Protein modification > phosphorylation > TKL protein kinase superfamily > LRR-X protein kinase families > protein kinase (LRR-Xa)
Identifier: 18.4.1.10.1
Parent bin: Protein modification > phosphorylation > TKL protein kinase superfamily > LRR-X protein kinase families
